Cellular respiration > pyruvate oxidation > mitochondrial pyruvate dehydrogenase complex
Chenopodium quinoa, MapMan bin assignment (PLAZA 5.0)

Identifier: 2.2.1
Parent bin: Cellular respiration > pyruvate oxidation
Child terms with annotated genes: Cellular respiration > pyruvate oxidation > mitochondrial pyruvate dehydrogenase complex > component E1 heterodimer (5); Cellular respiration > pyruvate oxidation > mitochondrial pyruvate dehydrogenase complex > component E2 (2); Cellular respiration > pyruvate oxidation > mitochondrial pyruvate dehydrogenase complex > dihydrolipoamide dehydrogenase component E3 (2); Cellular respiration > pyruvate oxidation > mitochondrial pyruvate dehydrogenase complex > regulation (2)

Cellular respiration > pyruvate oxidation > mitochondrial pyruvate dehydrogenase complex > component E1 heterodimer (5):
AUR62029539, AUR62034803, LOC110698093, LOC110711593, LOC110713867

Cellular respiration > pyruvate oxidation > mitochondrial pyruvate dehydrogenase complex > component E2 (2):
- AUR62037785
- LOC110720264 (dihydrolipoyllysine-residue acetyltransferase component 1 of pyruvate dehydrogenase complex, mitochondrial-like)

Cellular respiration > pyruvate oxidation > mitochondrial pyruvate dehydrogenase complex > dihydrolipoamide dehydrogenase component E3 (2):
AUR62030011, LOC110718206

Cellular respiration > pyruvate oxidation > mitochondrial pyruvate dehydrogenase complex > regulation (2):
AUR62029978 LOC110717420
